L-isoleucine biosynthesis in Glutamicibacter uratoxydans

Class: Amino-acid biosynthesis. Proteins placed by automatic annotation (unreviewed entries).

Sub-pathway: L-isoleucine from 2-oxobutanoate
Step 1 of 4: acetolactate synthase (EC 2.2.1.6). Genes: AUR04nite_12480 (A0A4Y4DL96), ilvH (AUR04nite_12490, A0A4Y4DM85)
  2 pyruvate + H(+) = (2S)-2-acetolactate + CO2 [RHEA:25249]
Step 2 of 4: ketol-acid reductoisomerase (NADP(+)) (EC 1.1.1.86); ketol-acid reductoisomerase [NAD(P)(+)] (EC 1.1.1.383). Genes: ilvC (AUR04nite_12500, A0A4Y4DQR1)
  (2R)-2,3-dihydroxy-3-methylbutanoate + NADP(+) = (2S)-2-acetolactate + NADPH + H(+) [RHEA:22068]
  (2R,3R)-2,3-dihydroxy-3-methylpentanoate + NADP(+) = (S)-2-ethyl-2-hydroxy-3-oxobutanoate + NADPH + H(+) [RHEA:13493]
Step 3 of 4: dihydroxy-acid dehydratase (EC 4.2.1.9). Genes: ilvD_1 (AUR04nite_12140, A0A4Y4DK58)
  (2R)-2,3-dihydroxy-3-methylbutanoate = 3-methyl-2-oxobutanoate + H2O [RHEA:24809]
  (2R,3R)-2,3-dihydroxy-3-methylpentanoate = (S)-3-methyl-2-oxopentanoate + H2O [RHEA:27694]
Step 3 of 4: dihydroxy-acid dehydratase (EC 4.2.1.9). Genes: ilvD_2 (AUR04nite_12460, A0A4Y4DPA0)
  (2R,3R)-2,3-dihydroxy-3-methylpentanoate = (S)-3-methyl-2-oxopentanoate + H2O [RHEA:27694]
  (2R)-2,3-dihydroxy-3-methylbutanoate = 3-methyl-2-oxobutanoate + H2O [RHEA:24809]
Step 4 of 4: branched-chain-amino-acid transaminase (EC 2.6.1.42). Genes: ilvE (AUR04nite_12710, A0A4Y4DK97)
  L-valine + 2-oxoglutarate = 3-methyl-2-oxobutanoate + L-glutamate [RHEA:24813]
  L-isoleucine + 2-oxoglutarate = (S)-3-methyl-2-oxopentanoate + L-glutamate [RHEA:24801]
  L-leucine + 2-oxoglutarate = 4-methyl-2-oxopentanoate + L-glutamate [RHEA:18321]
